Alanine and aspartate metabolism in Bacteroides uniformis ERR2230139
Subsystem of AGORA2 Bacteroides uniformis ERR2230139, a genome-scale metabolic model of Bacteroides uniformis ERR2230139, version 2.01. It holds 8 reactions and 11 genes.

1. Alanine dehydrogenase (EC 1.4.1.1)
   L-alanine + H2O + NAD+ <=> H+ + NADH + Ammonium + Pyruvate  (cytosol)
   Genes: ERR2230139.contigs.RAST.CDS.544

2. Alanine Racemase, EC 5.1.1.1
   L-alanine <=> D-alanine  (cytosol)
   Genes: ERR2230139.contigs.RAST.CDS.610

3. D-alanine--D-alanine ligase (EC 6.3.2.4)
   2 D-alanine + ATP => ADP + D-Alanyl-D-alanine + H+ + phosphate  (cytosol)

4. Argininosuccinate Synthase, EC 6.3.4.5
   L-aspartate + ATP + L-citrulline => AMP + N(omega)-(L-Arginino)succinate + H+ + Diphosphate  (cytosol)
   Genes: ERR2230139.contigs.RAST.CDS.4143

5. Argininosuccinate Lyase, EC 4.3.2.1
   N(omega)-(L-Arginino)succinate <=> L-arginine + Fumarate  (cytosol)
   Genes: ERR2230139.contigs.RAST.CDS.4135

6. Asparagine Synthase (Glutamine-Hydrolysing), EC 6.3.5.4
   L-aspartate + ATP + L-glutamine + H2O => AMP + L-asparagine + L-glutamate + H+ + Diphosphate  (cytosol)
   Genes: ERR2230139.contigs.RAST.CDS.286 or ERR2230139.contigs.RAST.CDS.1885

7. Aspartate Transaminase, EC 2.6.1.1
   2-Oxoglutarate + L-aspartate <=> L-glutamate + Oxaloacetate  (cytosol)
   Genes: ERR2230139.contigs.RAST.CDS.2008 or ERR2230139.contigs.RAST.CDS.122 or ERR2230139.contigs.RAST.CDS.2704 or ERR2230139.contigs.RAST.CDS.4231

8. asparagine synthetase, EC 6.3.1.1
   L-aspartate + ATP + Ammonium => AMP + L-asparagine + H+ + Diphosphate  (cytosol)
   Genes: ERR2230139.contigs.RAST.CDS.3498